Mismatch repair - Candidatus Velamenicoccus archaeovorus
KEGG pathway vai03430
Organism: Candidatus Velamenicoccus archaeovorus (Prokaryotes > Bacteria > Omnitrophota > Velamenicoccus)
The steps and any description are KEGG's general ones. This genome's genes are matched to them by orthology.
Only part of this genome's gene assignments is listed here.
Class: Genetic Information Processing > Replication and repair

[Genes]
BU251_05855: DNA ligase [K01972; EC 6.5.1.2]
BU251_04720: DNA polymerase III subunit alpha [K02337; EC 2.7.7.7]
BU251_00010: DNA polymerase III beta subunit [K02338; EC 2.7.7.7]
BU251_06125: DNA polymerase III subunit delta' [K02341; EC 2.7.7.7]
BU251_06525: DNA polymerase III subunits gamma and tau [K02343; EC 2.7.7.7]
BU251_09395: exodeoxyribonuclease VII large subunit [K03601; EC 3.1.11.6]
BU251_09390: exodeoxyribonuclease VII small subunit [K03602; EC 3.1.11.6]
BU251_04660: ATP-dependent DNA helicase UvrD/PcrA, proteobacterial protein [K03657; EC 5.6.2.4]
BU251_01685: DNA methyltransferase [K06223; EC 2.1.1.72]
